L-arginine biosynthesis in Lampropedia hyalina DSM 16112

Class: Amino-acid biosynthesis. Proteins placed by automatic annotation (unreviewed entries).

Sub-pathway: N(2)-acetyl-L-ornithine from L-glutamate
Step 1 of 4: amino-acid N-acetyltransferase (EC 2.3.1.1). Genes: argA (SAMN02745117_02794, A0A1M5FDW6)
  L-glutamate + acetyl-CoA = N-acetyl-L-glutamate + CoA + H(+) [RHEA:24292]
Step 1 of 4: amino-acid N-acetyltransferase (EC 2.3.1.1); glutamate N-acetyltransferase (EC 2.3.1.35). Genes: argJ (SAMN02745117_00683, A0A1M4VGK8)
  L-glutamate + acetyl-CoA = N-acetyl-L-glutamate + CoA + H(+) [RHEA:24292]
  N(2)-acetyl-L-ornithine + L-glutamate = N-acetyl-L-glutamate + L-ornithine [RHEA:15349]
Step 2 of 4: acetylglutamate kinase (EC 2.7.2.8). Genes: argB (SAMN02745117_02417, A0A1M5DLH9)
  N-acetyl-L-glutamate + ATP = N-acetyl-L-glutamyl 5-phosphate + ADP [RHEA:14629]
Step 3 of 4: N-acetyl-gamma-glutamyl-phosphate reductase (EC 1.2.1.38). Genes: argC (SAMN02745117_01485, A0A1M4ZN49)
  N-acetyl-L-glutamate 5-semialdehyde + phosphate + NADP(+) = N-acetyl-L-glutamyl 5-phosphate + NADPH + H(+) [RHEA:21588]
Step 4 of 4: acetylornithine transaminase (EC 2.6.1.11). Genes: argD (SAMN02745117_00472, A0A1M4UGJ0)
  N(2)-acetyl-L-ornithine + 2-oxoglutarate = N-acetyl-L-glutamate 5-semialdehyde + L-glutamate [RHEA:18049]

Sub-pathway: carbamoyl phosphate from bicarbonate
Step 1 of 1: carbamoyl-phosphate synthase (glutamine-hydrolyzing) (EC 6.3.5.5). Genes: carA (SAMN02745117_02512, A0A1M5E3J5)
  hydrogencarbonate + L-glutamine + 2 ATP + H2O = carbamoyl phosphate + L-glutamate + 2 ADP + phosphate + 2 H(+) [RHEA:18633]
  L-glutamine + H2O = L-glutamate + NH4(+) [RHEA:15889]
Step 1 of 1: carbamoyl-phosphate synthase (glutamine-hydrolyzing) (EC 6.3.5.5); carbamoyl-phosphate synthase (ammonia) (EC 6.3.4.16). Genes: carB (SAMN02745117_02510, A0A1M5E2X6)
  hydrogencarbonate + L-glutamine + 2 ATP + H2O = carbamoyl phosphate + L-glutamate + 2 ADP + phosphate + 2 H(+) [RHEA:18633]
  hydrogencarbonate + NH4(+) + 2 ATP = carbamoyl phosphate + 2 ADP + phosphate + 2 H(+) [RHEA:18029]

Sub-pathway: L-arginine from L-ornithine and carbamoyl phosphate
Step 1 of 3: ornithine carbamoyltransferase (EC 2.1.3.3). Genes: SAMN02745117_00471 (A0A1M4UGR5)
  carbamoyl phosphate + L-ornithine = L-citrulline + phosphate + H(+) [RHEA:19513]
Step 2 of 3: argininosuccinate synthase (EC 6.3.4.5). Genes: argG (SAMN02745117_01690, A0A1M5AKW7)
  L-citrulline + L-aspartate + ATP = 2-(N(omega)-L-arginino)succinate + AMP + diphosphate + H(+) [RHEA:10932]
Step 3 of 3: argininosuccinate lyase (EC 4.3.2.1). Genes: argH (SAMN02745117_00589, A0A1M4V4K6)
  2-(N(omega)-L-arginino)succinate = fumarate + L-arginine [RHEA:24020]
